Organism: Cognatundibacterium oligocarboniphilum. Proteins placed by automatic annotation (unreviewed entries).

Sub-pathway: FMN from riboflavin (ATP route)
Step 1 of 1: riboflavin kinase (EC 2.7.1.26); FAD synthase (EC 2.7.7.2). Genes: HV832_15990 (A0A850QR88)
  riboflavin + ATP = FMN + ADP + H(+) [RHEA:14357]
  FMN + ATP + H(+) = FAD + diphosphate [RHEA:17237]

Pathway: FMN biosynthesis (cofactor biosynthesis) in Cognatundibacterium oligocarboniphilum.
